# Alanine, aspartate and glutamate metabolism - Linepithema humile (Argentine ant)
KEGG pathway lhu00250
Organism: Linepithema humile (Argentine ant) (Eukaryotes > Animals > Insects > Hymenoptera)
Genes are placed on KEGG's reference pathway by orthology. The organism may not use every step.
Class: Metabolism > Amino acid metabolism

GABA (gamma-Aminobutyrate) shunt (module M00027, complete in this genome)
1. L-Glutamate => 4-Aminobutanoate. L-Glutamate <=> 4-Aminobutanoate + CO2 (R00261, EC 4.1.1.15). Catalysed by glutamate decarboxylase: Gad1 (105676568).
2. 4-Aminobutanoate <=> Succinate semialdehyde. 4-Aminobutanoate + 2-Oxoglutarate <=> Succinate semialdehyde + L-Glutamate (R01648, EC 2.6.1.19). Catalysed by 4-aminobutyrate aminotransferase / (S)-3-amino-2-methylpropionate transaminase: Gabat (105673077).
3. Succinate semialdehyde => Succinate. Succinate semialdehyde + NAD+ + H2O <=> Succinate + NADH + H+ (R00713, EC 1.2.1.24). Catalysed by succinate-semialdehyde dehydrogenase: Ssadh (105674093).

Further reactions
- L-Glutamate <=> Ammonia + 2-Oxoglutarate. L-Glutamate + NAD+ + H2O <=> 2-Oxoglutarate + Ammonia + NADH + H+ (R00243, EC 1.4.1.3). Catalysed by glutamate dehydrogenase (NAD(P)+): Gdh (105671490).
- L-Glutamine + 2-Oxoglutarate => L-Glutamate. 2 L-Glutamate + NAD+ <=> L-Glutamine + 2-Oxoglutarate + NADH + H+ (R00093, EC 1.4.1.14). Catalysed by glutamate synthase (NADH): 105677426.
- L-Glutamate <=> Ammonia + 2-Oxoglutarate. L-Glutamate + NADP+ + H2O <=> 2-Oxoglutarate + Ammonia + NADPH + H+ (R00248, EC 1.4.1.3). Catalysed by glutamate dehydrogenase (NAD(P)+): Gdh.
- L-Glutamate => L-Glutamine. ATP + L-Glutamate + Ammonia <=> ADP + Orthophosphate + L-Glutamine (R00253, EC 6.3.1.2). Catalysed by glutamine synthetase: Gs2 (105673706).
- L-Glutamine => Ammonia + L-Glutamate. L-Glutamine + H2O <=> L-Glutamate + Ammonia (R00256, EC 3.5.1.2, 6.3.5.5). Catalysed by glutaminase: GLS (105670710); carbamoyl-phosphate synthase / aspartate carbamoyltransferase / dihydroorotase: rudimentary (105675396).
- L-Glutamine => Carbamoyl phosphate. 2 ATP + L-Glutamine + HCO3- + H2O <=> 2 ADP + Orthophosphate + L-Glutamate + Carbamoyl phosphate (R00575, EC 6.3.5.5). Catalysed by carbamoyl-phosphate synthase / aspartate carbamoyltransferase / dihydroorotase: rudimentary.
- 2-Oxoglutaramate => 2-Oxoglutarate. 2-Oxoglutaramate + H2O <=> 2-Oxoglutarate + Ammonia (R00269, EC 3.5.1.3). Catalysed by omega-amidase: 105673243.
- L-Glutamine => D-Glucosamine 6-phosphate. L-Glutamine + D-Fructose 6-phosphate <=> L-Glutamate + D-Glucosamine 6-phosphate (R00768, EC 2.6.1.16). Catalysed by glutamine---fructose-6-phosphate transaminase (isomerizing): 105672119.
- L-Glutamine => 5-Phosphoribosylamine. 5-Phosphoribosylamine + Diphosphate + L-Glutamate <=> L-Glutamine + 5-Phospho-alpha-D-ribose 1-diphosphate + H2O (R01072, EC 2.4.2.14). Catalysed by amidophosphoribosyltransferase: 105673921.
- (S)-1-Pyrroline-5-carboxylate <=> L-Glutamate. (S)-1-Pyrroline-5-carboxylate + NAD+ + 2 H2O <=> L-Glutamate + NADH + H+ (R00707, EC 1.2.1.88). Catalysed by 1-pyrroline-5-carboxylate dehydrogenase: P5CDh1 (105678546).
- (S)-1-Pyrroline-5-carboxylate <=> L-Glutamate. (S)-1-Pyrroline-5-carboxylate + NADP+ + 2 H2O <=> L-Glutamate + NADPH + H+ (R00708, EC 1.2.1.88). Catalysed by 1-pyrroline-5-carboxylate dehydrogenase: P5CDh1.
- L-Alanine <=> Pyruvate. L-Alanine + 2-Oxoglutarate <=> Pyruvate + L-Glutamate (R00258, EC 2.6.1.2). Catalysed by alanine transaminase: 105676745.
- 2-Oxosuccinamate => Oxaloacetate. 2-Oxosuccinamate + H2O <=> Oxaloacetate + Ammonia (R00348, EC 3.5.1.3). Catalysed by omega-amidase: 105673243.
- L-Aspartate <=> Oxaloacetate. L-Aspartate + 2-Oxoglutarate <=> Oxaloacetate + L-Glutamate (R00355, EC 2.6.1.1). Catalysed by aspartate aminotransferase, cytoplasmic: Got1 (105677263); aspartate aminotransferase, mitochondrial: Got2 (105667557).
- D-Aspartate => Oxaloacetate. D-Aspartate + H2O + Oxygen <=> Oxaloacetate + Ammonia + Hydrogen peroxide (R00359, EC 1.4.3.1). Catalysed by D-aspartate oxidase: Daao1 (105668695).
- L-Aspartate <=> L-Asparagine. ATP + L-Aspartate + L-Glutamine + H2O <=> AMP + Diphosphate + L-Asparagine + L-Glutamate (R00578, EC 6.3.5.4). Catalysed by asparagine synthase (glutamine-hydrolysing): AsnS (105676708).
- L-Aspartate => N6-(1,2-Dicarboxyethyl)-AMP. GTP + IMP + L-Aspartate <=> GDP + Orthophosphate + N6-(1,2-Dicarboxyethyl)-AMP (R01135, EC 6.3.4.4). Catalysed by adenylosuccinate synthase: Adss (105676507).
- N6-(1,2-Dicarboxyethyl)-AMP => Fumarate. N6-(1,2-Dicarboxyethyl)-AMP <=> Fumarate + AMP (R01083, EC 4.3.2.2). Catalysed by adenylosuccinate lyase: Adsl (105673778).
- L-Aspartate => N-Carbamoyl-L-aspartate. Carbamoyl phosphate + L-Aspartate <=> Orthophosphate + N-Carbamoyl-L-aspartate (R01397, EC 2.1.3.2). Catalysed by carbamoyl-phosphate synthase / aspartate carbamoyltransferase / dihydroorotase: rudimentary.
- L-Aspartate => N-(L-Arginino)succinate. ATP + L-Citrulline + L-Aspartate <=> AMP + Diphosphate + N-(L-Arginino)succinate (R01954, EC 6.3.4.5). Catalysed by argininosuccinate synthase: Ass (105668133).
- N-(L-Arginino)succinate => Fumarate. N-(L-Arginino)succinate <=> Fumarate + L-Arginine (R01086, EC 4.3.2.1). Catalysed by argininosuccinate lyase: Argl (105667953).

Compounds on the reference map, across all species
Ammonia; Pyruvate; L-Glutamate; 2-Oxoglutarate; Oxaloacetate; L-Alanine; Succinate; L-Aspartate; L-Glutamine; Fumarate; L-Asparagine; Citrate; Carbamoyl phosphate; Succinate semialdehyde; 4-Aminobutanoate; D-Glucosamine 6-phosphate; D-Aspartate; N-Carbamoyl-L-aspartate; 2-Oxoglutaramate; N-Acetyl-L-aspartate; 2-Oxosuccinamate; 5-Phosphoribosylamine; N-(L-Arginino)succinate; N6-(1,2-Dicarboxyethyl)-AMP; (S)-1-Pyrroline-5-carboxylate; N-Acetylaspartylglutamate; beta-Citryl-L-glutamate; N-Acetylaspartylglutamylglutamate

Modules complete in this genome
- GABA (gamma-Aminobutyrate) shunt (M00027)

Related pathways
- Glycolysis / Gluconeogenesis; Citrate cycle (TCA cycle); Arginine biosynthesis; Purine metabolism; Pyrimidine metabolism; Glycine, serine and threonine metabolism; Arginine and proline metabolism; Histidine metabolism; beta-Alanine metabolism; D-Amino acid metabolism; Glutathione metabolism; Amino sugar and nucleotide sugar metabolism; Pyruvate metabolism; Glyoxylate and dicarboxylate metabolism; Butanoate metabolism; Nicotinate and nicotinamide metabolism; Pantothenate and CoA biosynthesis; Porphyrin metabolism; Nitrogen metabolism
